A KEGG organism pathway
Organism: Saimiri boliviensis boliviensis (Bolivian squirrel monkey) (Eukaryotes > Animals > Mammals > Primates)
Genes are placed on KEGG's reference pathway by orthology. The organism may not use every step.

Interactions and regulation (reference wiring, genes placed by orthology)
* Angiotensin II activates AGTR1.
* ACE2 has lost its interaction with Angiotensin (1-7).
* Angiotensin (1-7) has lost its interaction with MAS1.
* 101052306 [CYBB] activates Superoxide/Hydrogen peroxide.
* Superoxide/Hydrogen peroxide activates NFKB1/RELA.
* NFKB1/RELA induces expression of TNF, IL6, IL1B, IL12A/IL12B, MMP3, MMP1, CCL2 and CXCL8.
* TNF activates TNFRSF1A.
* TNFRSF1A indirectly activates NFKBIA/NFKBIB.
* HBEGF activates EGFR.
* ADAM17 activates TNF, HBEGF and IL6R.
* RNA has lost its interaction with the complex of RPS2 group (RPS2, RPS3, RPS3A, RPS5, RPS6, RPS7, RPS8, RPS9, RPS10, RPS11, RPS13, RPS14, RPS15, RPS15A, RPS16, RPS17, RPS18, RPS19, RPS20, RPS21, RPS23, RPS24, RPS26, RPS27A, RPS29, FAU, 101046264 [RP-S2e], 101030698 [RP-S3Ae], 101050758 [RP-S7e], 101053735 [RP-S8e], 101028999 [RP-S10e], 101031904 [RP-S11e], 101032792 [RP-S12e], 104651868 [RP-S15Ae], 104653119 [RP-S17e], 104651028 [RP-S18e], 104650747 [RP-S20e], 101048886 [RP-S24e], 101031040 [RP-S27Ae], 101030336 [RP-S28e], 101044799 [RP-S29e], 101041874 [RP-SAe], 101048132 [RP-SAe], 104650314 [RP-SAe]) + RPL3L group (RPL3L, RPL3, RPL4, RPL7, RPL9, RPL10A, RPL11, RPL13, RPL13A, RPL14, RPL15, RPL17, RPL18, RPL18A, RPL22L1, RPL23, RPL24, RSL24D1, RPL26L1, RPL27, RPL27A, RPL28, RPL31, RPL32, RPL34, RPL35, RPL35A, RPL36, RPL37, RPL38, RPL39L, UBA52, RPL41, RPLP0, RPLP2, 101032309 [RP-L4e], 101031794 [RP-L5e], 101052224 [RP-L7e], 101030911 [RP-L9e], 101031767 [RP-L10e], 101039811 [RP-L10e], 101038620 [RP-L10Ae], 101046680 [RP-L11e], 101048289 [RP-L14e], 101041173 [RP-L18Ae], 101048498 [RP-L21e], 101027548 [RP-L22e], 101034269 [RP-L23e], 101039846 [RP-L23Ae], 101030427 [RP-L24e], 101032448 [RP-L24e], 101034340 [RP-L26e], 101047747 [RP-L26e], 104652610 [RP-L26e], 101053881 [RP-L27e], 101052683 [RP-L31e], 101039006 [RP-L37e], 101040185 [RP-L38e], 101035967 [RP-L40e], 104650589 [RP-L41e], 101049432 [RP-L44e], 101031792 [RP-LP0], 101031966 [RP-LP1]).
* IL6 activates IL6R.
* IL6R activates IL6ST.
* IL6ST activates JAK1.
* JAK1 activates STAT3.
* STAT3 activates NFKB1/RELA.
* IL6 activates the complex of IL6R + IL6ST.
* The complex of IL6R + IL6ST activates JAK1.
* 101033685 [IGH] group (101033685 [IGH], 101040997 [IGH], 101041646 [IGH], 101054381 [IGH]) binds FCGR2A.
* FCGR2A activates SYK.
* FCGR2A indirectly activates MAPK3 group (MAPK3, MAPK1, MAPK14, MAPK12, MAPK13, MAPK11).
* SYK activates PIK3CB group (PIK3CB, PIK3CA, PIK3CD, PIK3R1, PIK3R2, PIK3R3) and PLCG1/PLCG2.
* PLCG1/PLCG2 activates Diacylglycerol.
* Diacylglycerol activates PRKCA/PRKCB/PRKCG.
* TLR2/TLR4 activates MYD88.
* MYD88 activates IRAK1/IRAK4.
* IRAK1/IRAK4 activates TRAF6.
* TRAF6 activates the complex of MAP3K7 + TAB2.
* TLR7/TLR8 activates IRAK1/IRAK4.
* TLR3 activates TRAF3.
* TRAF3 activates the complex of IKBKE + TBK1.
* The complex of IKBKE + TBK1 activates IRF3 by phosphorylation.
* IRF3 induces expression of IFNA13 group (IFNA13, IFNA21, 101032308 [IFNA], 101032622 [IFNA], 101034105 [IFNA], 101034416 [IFNA], 104649849 [IFNA]) and IFNB1.
* MAP3K7 indirectly activates MAPK9/MAPK8/MAPK10.
* MAP3K7 activates CHUK/IKBKB/IKBKG by phosphorylation.
* MAPK9/MAPK8/MAPK10 activates JUN/FOS by phosphorylation.
* CHUK/IKBKB/IKBKG phosphorylates NFKBIB/NFKBIA.
* NFKB1/RELA induces expression of NLRP3.
* ISG15 binds IFIH1.
* IFIH1 activates MAVS.
* MAVS activates TRAF3.
* DDX58 activates MAVS.
* CASP1 activates IL1B.
* ISG15 binds IRF3.
* MB21D1 activates Cyclic GMP-AMP.
* Cyclic GMP-AMP activates TMEM173.
* TMEM173 binds TBK1.
* TBK1 activates IRF3.
* IFNAR1 binds JAK1/TYK2.
* JAK1/TYK2 activates STAT1 and STAT2 by phosphorylation.
* STAT2 binds IRF9.
* IRF9 induces expression of ADAR, OAS2/OAS3/OAS1, MX1/MX2 and EIF2AK2.
* STAT1 binds IRF9.
* 101033685 [IGH] group binds C1QA group (C1QA, C1QB, C1QC, C1R, C1S).
* C1QA group activates C2 and C4A.
* CFB activates C3.
* C3 activates C3AR1.
* C5 activates C5 group (C5, C6, C7, C8A, C8B, C8G, C9) and C5AR1.
* C5AR1 indirectly activates SELP and VWF.
* C6 group (C6, C7, C8A, C8B, C8G, C9) activates C5 group.
* MBL2/101029843 [MBL] activates MASP1/MASP2.
* MASP1/MASP2 activates MASP1 and F2.
* MASP1 activates CFD.
* CFD activates C3.
* F2 activates F13A1/101044451 [F13B].

Genes
* PIK3CB (101027982): phosphatidylinositol 4,5-bisphosphate 3-kinase catalytic subunit beta isoform isoform X1 [K00922; EC 2.7.1.153]
* PIK3CA (101029768): phosphatidylinositol 4,5-bisphosphate 3-kinase catalytic subunit alpha isoform [K00922; EC 2.7.1.153]
* PIK3CD (101052779): phosphatidylinositol 4,5-bisphosphate 3-kinase catalytic subunit delta isoform isoform X1 [K00922; EC 2.7.1.153]
* PLCG1 (101046976): LOW QUALITY PROTEIN: 1-phosphatidylinositol 4,5-bisphosphate phosphodiesterase gamma-1 [K01116; EC 3.1.4.11]
* ACE (101052117): angiotensin-converting enzyme isoform X1 [K01283; EC 3.4.15.1]
* F2 (101049318): prothrombin [K01313; EC 3.4.21.5]
* C1R (101033061): complement C1r subcomponent isoform X2 [K01330; EC 3.4.21.41]
* C1S (101034947): complement C1s subcomponent [K01331; EC 3.4.21.42]
* C2 (104650316): complement C2 [K01332; EC 3.4.21.43]
* CFD (101030841): complement factor D [K01334; EC 3.4.21.46]
* CFB (101036079): complement factor B [K01335; EC 3.4.21.47]
* CASP1 (101048062): caspase-1 [K01370; EC 3.4.22.36]
* MMP1 (101051246): interstitial collagenase [K01388; EC 3.4.24.7]
* MMP3 (101051562): stromelysin-1 [K01394; EC 3.4.24.17]
* NFKB1 (101035787): nuclear factor NF-kappa-B p105 subunit isoform X1 [K02580]
* NFKBIB (104650103): NF-kappa-B inhibitor beta [K02581]
* PIK3R1 (101032496): phosphatidylinositol 3-kinase regulatory subunit alpha isoform X1 [K02649]
* PIK3R2 (101033359): phosphatidylinositol 3-kinase regulatory subunit beta [K02649]
* PIK3R3 (101050592): phosphatidylinositol 3-kinase regulatory subunit gamma isoform X1 [K02649]
* PRKCA (101046010): protein kinase C alpha type isoform X1 [K02677; EC 2.7.11.13]
* RPL10A (101034178): large subunit ribosomal protein L10Ae [K02865]
* 101038620: large subunit ribosomal protein L10Ae [K02865]
* 101031767: 60S ribosomal protein L10-like [K02866]
* 101039811: 60S ribosomal protein L10-like [K02866]
* RPL11 (101033716): large subunit ribosomal protein L11e [K02868]
* 101046680: large subunit ribosomal protein L11e [K02868]
* RPL13A (101029322): large subunit ribosomal protein L13Ae [K02872]
* RPL13 (101028821): large subunit ribosomal protein L13e [K02873]
* RPL14 (101044735): large subunit ribosomal protein L14e [K02875]
* 101048289: large subunit ribosomal protein L14e [K02875]
* RPL15 (101049814): large subunit ribosomal protein L15e [K02877]
* RPL17 (101037564): large subunit ribosomal protein L17e [K02880]
* RPL18A (101035026): large subunit ribosomal protein L18Ae [K02882]
* 101041173: large subunit ribosomal protein L18Ae [K02882]
* RPL18 (101045840): large subunit ribosomal protein L18e [K02883]
* 101048498: large subunit ribosomal protein L21e [K02889]
* 101027548: large subunit ribosomal protein L22e [K02891]
* RPL22L1 (101045657): large subunit ribosomal protein L22e [K02891]
* 101039846: 60S ribosomal protein L23a-like [K02893]
* 101034269: large subunit ribosomal protein L23e [K02894]
* RPL23 (101040688): large subunit ribosomal protein L23e [K02894]
* 101030427: large subunit ribosomal protein L24e [K02896]
* RPL24 (101031843): large subunit ribosomal protein L24e [K02896]
* 101032448: large subunit ribosomal protein L24e [K02896]
* RSL24D1 (101052270): large subunit ribosomal protein L24e [K02896]
* 101034340: 60S ribosomal protein L26-like [K02898]
* RPL26L1 (101041676): 60S ribosomal protein L26-like 1 [K02898]
* 101047747: 60S ribosomal protein L26-like [K02898]
* 104652610: 60S ribosomal protein L26 [K02898]
* RPL27A (101039636): large subunit ribosomal protein L27Ae [K02900]
* 101053881: large subunit ribosomal protein L27e [K02901]
* RPL27 (104650054): large subunit ribosomal protein L27e [K02901]
* RPL28 (101049274): large subunit ribosomal protein L28e [K02903]
* 101052683: large subunit ribosomal protein L31e [K02910]
* RPL31 (101052939): large subunit ribosomal protein L31e [K02910]
* RPL32 (101029867): large subunit ribosomal protein L32e [K02912]
* RPL34 (101029788): LOW QUALITY PROTEIN: 60S ribosomal protein L34 [K02915]
* RPL35A (101034229): large subunit ribosomal protein L35Ae [K02917]
* RPL35 (101052857): large subunit ribosomal protein L35e [K02918]
* RPL36 (101044669): 60S ribosomal protein L36 [K02920]
* RPL37 (101031965): large subunit ribosomal protein L37e [K02922]
* 101039006: large subunit ribosomal protein L37e [K02922]
* 101040185: large subunit ribosomal protein L38e [K02923]
* RPL38 (101050668): large subunit ribosomal protein L38e [K02923]
* RPL39L (104651206): large subunit ribosomal protein L39e [K02924]
* RPL3L (101033387): large subunit ribosomal protein L3e [K02925]
* RPL3 (101042393): large subunit ribosomal protein L3e [K02925]
* 101035967: ubiquitin-like [K02927]
* UBA52 (101039776): ubiquitin-60S ribosomal protein L40 [K02927]
* RPL41 (101031733): large subunit ribosomal protein L41e [K02928]
* 104650589: large subunit ribosomal protein L41e [K02928]
* 101049432: 60S ribosomal protein L36a-like [K02929]
* 101032309: large subunit ribosomal protein L4e [K02930]
* RPL4 (101041005): large subunit ribosomal protein L4e [K02930]
* 101031794: LOW QUALITY PROTEIN: 60S ribosomal protein L5-like [K02932]
* RPL7 (101043521): large subunit ribosomal protein L7e [K02937]
* 101052224: large subunit ribosomal protein L7e [K02937]
* 101030911: large subunit ribosomal protein L9e [K02940]
* RPL9 (101036846): large subunit ribosomal protein L9e [K02940]
* 101031792: large subunit ribosomal protein LP0 [K02941]
* RPLP0 (101051516): large subunit ribosomal protein LP0 [K02941]
* 101031966: 60S acidic ribosomal protein P1 [K02942]
* RPLP2 (101044500): large subunit ribosomal protein LP2 [K02943]
* 101028999: small subunit ribosomal protein S10e [K02947]
* RPS10 (104650643): small subunit ribosomal protein S10e [K02947]
* RPS11 (101029848): small subunit ribosomal protein S11e [K02949]
* 101031904: small subunit ribosomal protein S11e [K02949]
* 101032792: small subunit ribosomal protein S12e [K02951]
* RPS13 (101041675): small subunit ribosomal protein S13e [K02953]
* RPS14 (101043572): small subunit ribosomal protein S14e [K02955]
* RPS15A (104651514): small subunit ribosomal protein S15Ae [K02957]
* 104651868: small subunit ribosomal protein S15Ae [K02957]
* RPS15 (101027963): small subunit ribosomal protein S15e [K02958]
* RPS16 (101033986): small subunit ribosomal protein S16e [K02960]
* RPS17 (101054323): small subunit ribosomal protein S17e [K02962]
* 104653119: small subunit ribosomal protein S17e [K02962]
* RPS18 (101044887): small subunit ribosomal protein S18e [K02964]
* 104651028: small subunit ribosomal protein S18e [K02964]
* RPS19 (101029761): small subunit ribosomal protein S19e [K02966]
* RPS20 (101028322): 40S ribosomal protein S20 [K02969]
* 104650747: 40S ribosomal protein S20-like [K02969]
* RPS21 (101048542): small subunit ribosomal protein S21e [K02971]
* RPS23 (101041269): small subunit ribosomal protein S23e [K02973]
* RPS24 (101033956): small subunit ribosomal protein S24e [K02974]
* 101048886: small subunit ribosomal protein S24e [K02974]
* RPS26 (101029415): 40S ribosomal protein S26 [K02976]
* RPS27A (101029100): ubiquitin-40S ribosomal protein S27a [K02977]
* 101031040: ubiquitin-like [K02977]
* 101030336: small subunit ribosomal protein S28e [K02979]
* 101044799: small subunit ribosomal protein S29e [K02980]
* RPS29 (104651784): small subunit ribosomal protein S29e [K02980]
* RPS2 (101035995): 40S ribosomal protein S2 [K02981]
* 101046264: 40S ribosomal protein S2 [K02981]
* FAU (101033631): small subunit ribosomal protein S30e [K02983]
* 101030698: small subunit ribosomal protein S3Ae [K02984]
* RPS3A (101053845): small subunit ribosomal protein S3Ae [K02984]
* RPS3 (101047429): small subunit ribosomal protein S3e [K02985]
* RPS5 (101032404): small subunit ribosomal protein S5e [K02989]
* RPS6 (101038852): 40S ribosomal protein S6 [K02991]
* RPS7 (101035954): small subunit ribosomal protein S7e [K02993]
* 101050758: small subunit ribosomal protein S7e [K02993]
* RPS8 (101052607): small subunit ribosomal protein S8e [K02995]
* 101053735: small subunit ribosomal protein S8e [K02995]
* RPS9 (101030513): small subunit ribosomal protein S9e [K02997]
* 101041874: 40S ribosomal protein SA-like [K02998]
* 101048132: LOW QUALITY PROTEIN: 40S ribosomal protein SA-like [K02998]
* 104650314: 40S ribosomal protein SA-like [K02998]
* TNF (101031357): tumor necrosis factor isoform X2 [K03156]
* TNFRSF1A (104649955): tumor necrosis factor receptor superfamily member 1A isoform X1 [K03158]
* TRAF3 (101043245): TNF receptor-associated factor 3 [K03174]
* TRAF6 (101033308): TNF receptor-associated factor 6 isoform X1 [K03175; EC 2.3.2.27]
* VWF (101044155): von Willebrand factor [K03900]
* FGA (101043642): LOW QUALITY PROTEIN: fibrinogen alpha chain [K03903]
* FGB (101043955): fibrinogen beta chain [K03904]
* FGG (101043315): fibrinogen gamma chain [K03905]
* 101044451: coagulation factor XIII B chain isoform X1 [K03906]
* F13A1 (101046928): coagulation factor XIII A chain [K03917; EC 2.3.2.13]
* C1QA (101048882): complement C1q subcomponent subunit A [K03986]
* C1QB (101049399): complement C1q subcomponent subunit B [K03987]
* C1QC (101048354): complement C1q subcomponent subunit C [K03988]
* C4A (101045782): complement C4-A [K03989]
* C3 (101044671): complement C3 [K03990]
* 101029843: mannose-binding protein A-like [K03991]
* MBL2 (101045108): mannose-binding protein C [K03991]
* MASP1 (101033147): mannan-binding lectin serine protease 1 isoform X1 [K03992; EC 3.4.21.-]
* MASP2 (101047723): mannan-binding lectin serine protease 2 isoform X1 [K03993; EC 3.4.21.104]
* C5 (101040214): complement C5 [K03994]
* C6 (101028369): complement component C6 [K03995]
* C7 (101029227): complement component C7 [K03996]
* C8A (101046777): complement component C8 alpha chain [K03997]
* C8B (101047099): complement component C8 beta chain [K03998]
* C8G (101034811): complement component C8 gamma chain [K03999]
* C9 (101034195): complement component C9 [K04000]
* C3AR1 (101038526): C3a anaphylatoxin chemotactic receptor [K04009]
* C5AR1 (101034910): C5a anaphylatoxin chemotactic receptor 1 [K04010]
* AGTR1 (101037991): type-1 angiotensin II receptor [K04166]
* MAS1 (101054295): proto-oncogene Mas [K04303]
* EGFR (101047461): epidermal growth factor receptor [K04361; EC 2.7.10.1]
* MAPK3 (101038546): mitogen-activated protein kinase 3 [K04371; EC 2.7.11.24]
* MAPK1 (101043202): mitogen-activated protein kinase 1 [K04371; EC 2.7.11.24]
* FOS (101046701): proto-oncogene c-Fos [K04379]
* TAB2 (101040230): TGF-beta-activated kinase 1 and MAP3K7-binding protein 2 [K04404]
* MAP3K7 (101045636): mitogen-activated protein kinase kinase kinase 7 isoform X1 [K04427; EC 2.7.11.25]
* MAPK9 (101027742): mitogen-activated protein kinase 9 isoform X4 [K04440; EC 2.7.11.24]
* MAPK8 (101039160): mitogen-activated protein kinase 8 isoform X1 [K04440; EC 2.7.11.24]
* MAPK10 (101048066): mitogen-activated protein kinase 10 isoform X1 [K04440; EC 2.7.11.24]
* MAPK14 (101037444): mitogen-activated protein kinase 14 isoform X1 [K04441; EC 2.7.11.24]
* MAPK12 (101040899): mitogen-activated protein kinase 12 isoform X1 [K04441; EC 2.7.11.24]
* MAPK13 (101044137): mitogen-activated protein kinase 13 [K04441; EC 2.7.11.24]
* MAPK11 (101052690): mitogen-activated protein kinase 11 [K04441; EC 2.7.11.24]
* JUN (101043809): transcription factor AP-1 [K04448]
* CHUK (101044006): inhibitor of nuclear factor kappa-B kinase subunit alpha [K04467; EC 2.7.11.10]
* IL1B (101033664): interleukin-1 beta [K04519]
* STAT3 (101049662): signal transducer and activator of transcription 3 [K04692]
* IRF9 (101051991): LOW QUALITY PROTEIN: interferon regulatory factor 9 [K04693]
* MYD88 (101052794): myeloid differentiation primary response protein MyD88 [K04729]
* IRAK1 (101052342): interleukin-1 receptor-associated kinase 1 [K04730; EC 2.7.11.1]
* IRAK4 (101029005): interleukin-1 receptor-associated kinase 4 isoform X1 [K04733; EC 2.7.11.1]
* NFKBIA (101048714): NF-kappa-B inhibitor alpha [K04734]
* RELA (101035406): transcription factor p65 [K04735]
* IL6R (101037958): interleukin-6 receptor subunit alpha [K05055]
* IL6ST (101029979): interleukin-6 receptor subunit beta [K05060]
* IFNAR1 (101035044): interferon alpha/beta receptor 1 [K05130]
* TLR3 (101049918): toll-like receptor 3 [K05401]
* TLR7 (101035195): toll-like receptor 7 [K05404]
* IL6 (101034757): interleukin-6 [K05405]
* IL12A (101044358): interleukin-12 subunit alpha [K05406]
* TBK1 (101053608): serine/threonine-protein kinase TBK1 [K05410; EC 2.7.11.10]
* IRF3 (101033122): interferon regulatory factor 3 isoform X1 [K05411]
* 101032308: interferon alpha-8-like [K05414]
* 101032622: interferon alpha-2-like [K05414]
* IFNA13 (101032943): interferon alpha-1/13 [K05414]
* 101034105: interferon alpha-8-like [K05414]
* 101034416: interferon alpha-5-like [K05414]
* IFNA21 (101034728): interferon alpha-21 [K05414]
* 104649849: interferon alpha-5-like [K05414]
* IFNB1 (101035681): interferon beta [K05415]
* CSF3 (101040223): granulocyte colony-stimulating factor isoform X2 [K05423]
* IL12B (101049311): interleukin-12 subunit beta [K05425]
* CSF2 (101043583): granulocyte-macrophage colony-stimulating factor [K05427]
* IL2 (101028427): interleukin-2 [K05429]
* SYK (101031617): tyrosine-protein kinase SYK [K05855; EC 2.7.10.2]
* PLCG2 (101030999): 1-phosphatidylinositol 4,5-bisphosphate phosphodiesterase gamma-2 [K05859; EC 3.1.4.11]
* ADAM17 (101049053): disintegrin and metalloproteinase domain-containing protein 17 [K06059; EC 3.4.24.86]
* FCGR2A (101040113): low affinity immunoglobulin gamma Fc region receptor II-a isoform X1 [K06472]
* SELP (101049034): P-selectin [K06496]
* NRP1 (101039855): neuropilin-1 isoform X1 [K06724]
* 101033685: immunoglobulin heavy chain [K06856]
* 101040997: immunoglobulin heavy chain [K06856]
* 101041646: immunoglobulin heavy chain [K06856]
* 101054381: immunoglobulin heavy chain [K06856]
* IKBKB (101052971): inhibitor of nuclear factor kappa-B kinase subunit beta [K07209; EC 2.7.11.10]
* IKBKG (101043425): NF-kappa-B essential modulator isoform X1 [K07210]
* IKBKE (101027871): inhibitor of nuclear factor kappa-B kinase subunit epsilon isoform X1 [K07211; EC 2.7.11.10]
* HBEGF (101029484): proheparin-binding EGF-like growth factor [K08523]
* TMPRSS2 (101041327): transmembrane protease serine 2 isoform X2 [K09633; EC 3.4.21.122]
* ACE2 (101045190): angiotensin-converting enzyme 2 [K09708; EC 3.4.17.23]
* CXCL8 (101049298): interleukin-8 [K10030]
* TLR2 (101045472): toll-like receptor 2 [K10159]
* TLR4 (101043935): toll-like receptor 4 isoform X1 [K10160]
* TLR8 (101035511): toll-like receptor 8 [K10170]
* JAK1 (101031615): tyrosine-protein kinase JAK1 [K11217; EC 2.7.10.2]
* TYK2 (101028662): non-receptor tyrosine-protein kinase TYK2 [K11219; EC 2.7.10.2]
* STAT1 (101030811): signal transducer and activator of transcription 1-alpha/beta [K11220]
* STAT2 (101029836): signal transducer and activator of transcription 2 [K11221]
* ISG15 (101047532): ubiquitin cross-reactive protein [K12159]
* DDX58 (101044233): probable ATP-dependent RNA helicase DDX58 [K12646; EC 5.6.2.6]
* IFIH1 (101040725): interferon-induced helicase C domain-containing protein 1 [K12647; EC 5.6.2.6]
* MAVS (101035231): mitochondrial antiviral-signaling protein [K12648]
* TMEM173 (101032869): stimulator of interferon genes protein isoform X1 [K12654]
* CXCL10 (101032858): C-X-C motif chemokine 10 [K12671]
* NLRP3 (101032875): NACHT, LRR and PYD domains-containing protein 3 [K12800]
* ADAR (101031414): double-stranded RNA-specific adenosine deaminase [K12968; EC 3.5.4.37]
* OAS2 (101043239): 2'-5'-oligoadenylate synthase 2 isoform X1 [K14216; EC 2.7.7.84]
* OAS3 (101043563): 2'-5'-oligoadenylate synthase 3 [K14216; EC 2.7.7.84]
* OAS1 (101043879): 2'-5'-oligoadenylate synthase 1 isoform X1 [K14216; EC 2.7.7.84]
* CCL2 (101052050): C-C motif chemokine 2 [K14624]
* MX1 (101040665): interferon-induced GTP-binding protein Mx [K14754]
* MX2 (101040991): interferon-induced GTP-binding protein Mx [K14754]
* EIF2AK2 (101053943): interferon-induced, double-stranded RNA-activated protein kinase [K16195; EC 2.7.11.1]
* MB21D1 (101052976): cyclic GMP-AMP synthase isoform X2 [K17834; EC 2.7.7.86]
* PRKCB (101039384): protein kinase C beta type isoform X1 [K19662; EC 2.7.11.13]
* PRKCG (101032613): protein kinase C gamma type [K19663; EC 2.7.11.13]
* 101052306: cytochrome b-245 heavy chain [K21421; EC 1.-.-.-]

Name of this pathway: Coronavirus disease - COVID-19 - Saimiri boliviensis boliviensis (Bolivian squirrel monkey)
KEGG pathway sbq05171
Class: Human Diseases > Infectious disease: viral

Coronavirus disease of 2019 (COVID-19) is a highly contagious respiratory infection that is caused by the severe acute respiratory syndrome coronavirus 2 (SARS-CoV-2). SARS-CoV-2 infects alveolar epithelial cells [mainly alveolar epithelial type 2 (AEC2) cells] through the angiotensin-converting enzyme 2 (ACE2) receptor. Upon the occupancy of ACE2 by SARS-CoV-2, the increased serum level of free Angiotensin II (Ang II) due to a reduction of ACE2-mediated degradation promotes activation of the NF-kappa B pathway via Ang II type 1 receptor (AT1R), followed by  interleukin-6 (IL-6) production. SARS-CoV-2 also activates the innate immune system; macrophage stimulation triggers the overproduction of pro-inflammatory cytokines, including IL-6, and the "cytokine storm", which results in systemic inflammatory response syndrome and multiple organ failure. The combined effects of complement activation, dysregulated neutrophilia, endothelial injury, and hypercoagulability appear to be intertwined to drive the severe features of COVID-19.
